Tyrosine metabolism in Thiothrix eikelboomii ATCC 49788
Subsystem of EMBL GEMs Thiothrix eikelboomii ATCC 49788, a genome-scale metabolic model of Thiothrix eikelboomii ATCC 49788. It holds 6 reactions and 6 genes.
The model file names no subsystems; reactions are grouped by the subsystem or pathway that their identifiers have in BiGG, VMH, KEGG or MetaCyc, so a group may be only a fragment of its pathway.

1. 4 Hydroxyphenylpyruvateoxygen oxidoreductase (34HPPOR), EC 1.13.11.27
   3-(4-Hydroxyphenyl)pyruvate + O2 -> CO2 + Homogentisate  (cytosol)
   Genes: WP_078924051.1

2. Homogentisateoxygen 1 2 oxidoreductase  decyclizing (HGNTOR), EC 1.13.11.5
   O2 + Homogentisate -> H+ + 4 Maleylacetoacetate  (cytosol)
   Genes: WP_078921660.1

3. Maleylacetoacetate isomerase (MACACI), EC 5.2.1.2
   4 Maleylacetoacetate -> 4 Fumarylacetoacetate  (cytosol)
   Genes: WP_078920898.1

4. Fumarylacetoacetase (FUMAC), EC 3.7.1.2
   H2O + 4 Fumarylacetoacetate -> Acetoacetate + Fumarate + H+  (cytosol)

5. 2-hydroxyhepta-2,4-diene-1,7-dioate isomerase (HHDDI)
   2-Hydroxyhepta-2-4-dienedioate <-> 2-Oxohept-3-ene-1,7-dioate  (cytosol)
   Genes: WP_078922355.1 or WP_078924233.1

6. 2-oxo-hept-3-ene-1,7-dioate hydratase (OHEDH), EC 4.2.1.-
   H2O + 2-Oxohept-3-ene-1,7-dioate -> 2,4-Dihydroxyhept-2-enedioate  (cytosol)
   Genes: WP_078924229.1

Genes: WP_078924051.1, WP_078921660.1, WP_078922355.1, WP_078924233.1, WP_078920898.1, WP_078924229.1